# Terpenoid backbone biosynthesis - Dickeya zeae
KEGG pathway dzc00900
Organism: Dickeya zeae (Prokaryotes > Bacteria > Enterobacteria > Dickeya)
Genes are placed on KEGG's reference pathway by orthology. The organism may not use every step.
Class: Metabolism > Metabolism of terpenoids and polyketides

Terpenoids, also known as isoprenoids, are a large class of natural products consisting of isoprene (C5) units. There are two biosynthetic pathways, the mevalonate pathway and the non-mevalonate pathway or the MEP/DOXP pathway, for the terpenoid building blocks: isopentenyl diphosphate (IPP) and dimethylallyl diphosphate (DMAPP). The action of prenyltransferases then generates higher-order building blocks: geranyl diphosphate (GPP), farsenyl diphosphate (FPP), and geranylgeranyl diphosphate (GGPP), which are the precursors of monoterpenoids (C10), sesquiterpenoids (C15), and diterpenoids (C20), respectively. Condensation of these building blocks gives rise to the precursors of sterols (C30) and carotenoids (C40). The MEP/DOXP pathway is absent in higher animals and fungi, but in green plants the MEP/DOXP and mevalonate pathways co-exist in separate cellular compartments. The MEP/DOXP pathway, operating in the plastids, is responsible for the formation of essential oil monoterpenes and linalyl acetate, some sesquiterpenes, diterpenes, and carotenoids and phytol. The mevalonate pathway, operating in the cytosol, gives rise to triterpenes, sterols, and most sesquiterpenes.

C5 isoprenoid biosynthesis, non-mevalonate pathway (module M00096, partly present)
Step 1: D-Glyceraldehyde 3-phosphate + Pyruvate <=> 1-Deoxy-D-xylulose 5-phosphate. Pyruvate + D-Glyceraldehyde 3-phosphate <=> 1-Deoxy-D-xylulose 5-phosphate + CO2 (R05636, EC 2.2.1.7). Catalysed by 1-deoxy-D-xylulose-5-phosphate synthase: W909_15205.
Step 2: 1-Deoxy-D-xylulose 5-phosphate => 2-C-Methyl-D-erythritol 4-phosphate. 2-C-Methyl-D-erythritol 4-phosphate + NADP+ <=> 1-Deoxy-D-xylulose 5-phosphate + NADPH + H+ (R05688, EC 1.1.1.267). Catalysed by 1-deoxy-D-xylulose-5-phosphate reductoisomerase: W909_04555.
Step 3: 2-C-Methyl-D-erythritol 4-phosphate => 4-(Cytidine 5'-diphospho)-2-C-methyl-D-erythritol. 2-C-Methyl-D-erythritol 4-phosphate + CTP <=> 4-(Cytidine 5'-diphospho)-2-C-methyl-D-erythritol + Diphosphate (R05633, EC 2.7.7.60). Catalysed by 2-C-methyl-D-erythritol 4-phosphate cytidylyltransferase: ispD (W909_15875).
Step 4: 4-(Cytidine 5'-diphospho)-2-C-methyl-D-erythritol => 2-Phospho-4-(cytidine 5'-diphospho)-2-C-methyl-D-erythritol. 4-(Cytidine 5'-diphospho)-2-C-methyl-D-erythritol + ATP <=> 2-Phospho-4-(cytidine 5'-diphospho)-2-C-methyl-D-erythritol + ADP (R05634, EC 2.7.1.148). Catalysed by 4-diphosphocytidyl-2-C-methyl-D-erythritol kinase: W909_09970.
Step 5: 2-Phospho-4-(cytidine 5'-diphospho)-2-C-methyl-D-erythritol => 2-C-Methyl-D-erythritol 2,4-cyclodiphosphate. 2-Phospho-4-(cytidine 5'-diphospho)-2-C-methyl-D-erythritol <=> 2-C-Methyl-D-erythritol 2,4-cyclodiphosphate + CMP (R05637, EC 4.6.1.12). Catalysed by 2-C-methyl-D-erythritol 2,4-cyclodiphosphate synthase: ispF (W909_15870).
Step 6: 2-C-Methyl-D-erythritol 2,4-cyclodiphosphate => 1-Hydroxy-2-methyl-2-butenyl 4-diphosphate. 2-C-Methyl-D-erythritol 2,4-cyclodiphosphate + 2 Reduced ferredoxin <=> 1-Hydroxy-2-methyl-2-butenyl 4-diphosphate + H2O + 2 Oxidized ferredoxin (R08689, EC 1.17.7.1). Catalysed by (E)-4-hydroxy-3-methylbut-2-enyl-diphosphate synthase: W909_14725. Alternatively: 1-Hydroxy-2-methyl-2-butenyl 4-diphosphate + H2O + Oxidized flavodoxin <=> 2-C-Methyl-D-erythritol 2,4-cyclodiphosphate + Reduced flavodoxin (R10859, EC 1.17.7.3). Catalysed by (E)-4-hydroxy-3-methylbut-2-enyl-diphosphate synthase: W909_14725.
Step 7: 1-Hydroxy-2-methyl-2-butenyl 4-diphosphate => Isopentenyl diphosphate. 1-Hydroxy-2-methyl-2-butenyl 4-diphosphate + 2 Reduced ferredoxin + 2 H+ <=> Isopentenyl diphosphate + 2 Oxidized ferredoxin + H2O (R05884, EC 1.17.7.4). Catalysed by 4-hydroxy-3-methylbut-2-en-1-yl diphosphate reductase: ispH (W909_17215).
Step 8: Isopentenyl diphosphate <=> Dimethylallyl diphosphate. Reaction R01123. No gene is listed for this step.

C10-C20 isoprenoid biosynthesis, bacteria (module M00364, partly present)
Step 1: Dimethylallyl diphosphate + Isopentenyl diphosphate => Geranyl diphosphate. Dimethylallyl diphosphate + Isopentenyl diphosphate <=> Diphosphate + Geranyl diphosphate (R01658, EC 2.5.1.1). Catalysed by farnesyl diphosphate synthase: W909_15200.
Step 2: Geranyl diphosphate + Isopentenyl diphosphate => trans,trans-Farnesyl diphosphate. Geranyl diphosphate + Isopentenyl diphosphate <=> Diphosphate + trans,trans-Farnesyl diphosphate (R02003, EC 2.5.1.10). Catalysed by farnesyl diphosphate synthase: W909_15200.
Step 3: trans,trans-Farnesyl diphosphate + Isopentenyl diphosphate => Geranylgeranyl diphosphate. Reaction R02061. No gene is listed for this step.

Further reactions
- trans-Anhydromevalonate 5-phosphate => Isopentenyl phosphate. trans-Anhydromevalonate 5-phosphate <=> Isopentenyl phosphate + CO2 (R12895, EC 4.1.1.126). Catalysed by flavin prenyltransferase: W909_13505.
- 1-Hydroxy-2-methyl-2-butenyl 4-diphosphate => Dimethylallyl diphosphate. Dimethylallyl diphosphate + 2 Oxidized ferredoxin + H2O <=> 1-Hydroxy-2-methyl-2-butenyl 4-diphosphate + 2 Reduced ferredoxin + 2 H+ (R08210, EC 1.17.7.4). Catalysed by 4-hydroxy-3-methylbut-2-en-1-yl diphosphate reductase: ispH.
- trans,trans-Farnesyl diphosphate => di-trans,poly-cis-Undecaprenyl diphosphate. trans,trans-Farnesyl diphosphate + 8 Isopentenyl diphosphate <=> di-trans,poly-cis-Undecaprenyl diphosphate + 8 Diphosphate (R06447, EC 2.5.1.31). Catalysed by undecaprenyl diphosphate synthase: W909_04560.
- trans,trans-Farnesyl diphosphate => all-trans-Octaprenyl diphosphate. trans,trans-Farnesyl diphosphate + 5 Isopentenyl diphosphate <=> all-trans-Octaprenyl diphosphate + 5 Diphosphate (R09248, EC 2.5.1.90). Catalysed by octaprenyl-diphosphate synthase: W909_03000.

Compounds on the reference map, across all species
Pyruvate; Acetyl-CoA; D-Glyceraldehyde 3-phosphate; Isopentenyl diphosphate; Dimethylallyl diphosphate; Acetoacetyl-CoA; Geranyl diphosphate; Geranylgeranyl diphosphate; (S)-3-Hydroxy-3-methylglutaryl-CoA; (R)-Mevalonate; trans,trans-Farnesyl diphosphate; (R)-5-Phosphomevalonate; (2E,6E)-Farnesol; (R)-5-Diphosphomevalonate; all-trans-Hexaprenyl diphosphate; cis-1,4-Polyisoprene; 2-trans,6-trans-Farnesal; all-trans-Nonaprenyl diphosphate; all-trans-Octaprenyl diphosphate; all-trans-Heptaprenyl diphosphate; Protein C-terminal S-farnesyl-L-cysteine; di-trans,poly-cis-Undecaprenyl diphosphate; Protein C-terminal S-farnesyl-L-cysteine methyl ester; Phytyl diphosphate; ditrans,polycis-Polyprenyl diphosphate; Polyprenol; 2-C-Methyl-D-erythritol 4-phosphate; 4-(Cytidine 5'-diphospho)-2-C-methyl-D-erythritol; 2-Phospho-4-(cytidine 5'-diphospho)-2-C-methyl-D-erythritol; 1-Deoxy-D-xylulose 5-phosphate; 2-C-Methyl-D-erythritol 2,4-cyclodiphosphate; 1-Hydroxy-2-methyl-2-butenyl 4-diphosphate; Isoprene; 2-cis,6-trans-Farnesyl diphosphate; all-trans-Decaprenyl diphosphate; trans,octacis-Decaprenyl diphosphate; Farnesylcysteine; 2-cis,6-cis-Farnesyl diphosphate; tritrans,heptacis-Undecaprenyl diphosphate; trans,polycis-Polyprenyl diphosphate; S-Farnesyl protein; trans,trans-Farnesyl phosphate; Isopentenyl phosphate; (R)-Mevalonate 3-phosphate; (R)-Mevalonate 3,5-bisphosphate; trans-Anhydromevalonate 5-phosphate

Related pathways
- Glycolysis / Gluconeogenesis; Ubiquinone and other terpenoid-quinone biosynthesis; Cysteine and methionine metabolism
